Organism: Methanoculleus marisnigri JR1. Proteins placed by automatic annotation (unreviewed entries).

Sub-pathway: D-ribose 5-phosphate from D-ribulose 5-phosphate (non-oxidative stage)
Step 1 of 1: ribose-5-phosphate isomerase (EC 5.3.1.6). Genes: rpiA (Memar_1386, A3CVB5)
  aldehydo-D-ribose 5-phosphate = D-ribulose 5-phosphate [RHEA:14657]

Pathway: pentose phosphate pathway (carbohydrate degradation) in Methanoculleus marisnigri JR1.
